EMBL GEMs Litoreibacter arenae DSM 19593: Purine and Pyrimidine Biosynthesis
Organism: Litoreibacter arenae DSM 19593
20 reactions and 19 genes.
The model file names no subsystems; reactions are grouped by the subsystem or pathway that their identifiers have in BiGG, VMH, KEGG or MetaCyc, so a group may be only a fragment of its pathway.

1. Adenylosuccinate synthase (ADSS), EC 6.3.4.4
   L-Aspartate + GTP + IMP → N6-(1,2-Dicarboxyethyl)-AMP + GDP + 2 H+ + Phosphate  (cytosol)
   Genes: WP_040817083.1

2. Adenylsuccinate lyase (ADSL1r), EC 4.3.2.2
   N6-(1,2-Dicarboxyethyl)-AMP ⇌ AMP + Fumarate  (cytosol)
   Genes: WP_021099877.1

3. Adenylosuccinate lyase (ADSL2r), EC 4.3.2.2
   (S)-2-[5-Amino-1-(5-phospho-D-ribosyl)imidazole-4-carboxamido]succinate ⇌ 5-Amino-1-(5-Phospho-D-ribosyl)imidazole-4-carboxamide + Fumarate  (cytosol)
   Genes: WP_021099877.1

4. Phosphoribosylaminoimidazolecarboxamide formyltransferase (AICART), EC 2.1.2.3
   10-Formyltetrahydrofolate + 5-Amino-1-(5-Phospho-D-ribosyl)imidazole-4-carboxamide ⇌ 5-Formamido-1-(5-phospho-D-ribosyl)imidazole-4-carboxamide + 5,6,7,8-Tetrahydrofolate  (cytosol)
   Genes: WP_021102927.1

5. IMP cyclohydrolase (IMPC), EC 3.5.4.10
   H2O + IMP ⇌ 5-Formamido-1-(5-phospho-D-ribosyl)imidazole-4-carboxamide  (cytosol)
   Genes: WP_021102927.1

6. Phosphoribosylglycinamide formyltransferase (GARFT), EC 2.1.2.2
   10-Formyltetrahydrofolate + N1-(5-Phospho-D-ribosyl)glycinamide ⇌ N2-Formyl-N1-(5-phospho-D-ribosyl)glycinamide + H+ + 5,6,7,8-Tetrahydrofolate  (cytosol)
   Genes: WP_040817281.1

7. Phosphoribosylformylglycinamidine synthase (PRFGS), EC 6.3.5.3
   ATP + N2-Formyl-N1-(5-phospho-D-ribosyl)glycinamide + L-Glutamine + H2O → ADP + 2-(Formamido)-N1-(5-phospho-D-ribosyl)acetamidine + L-Glutamate + H+ + Phosphate  (cytosol)
   Genes: WP_021100116.1

8. Phosphoribosylaminoimidazole synthase (PRAIS), EC 6.3.3.1
   ATP + 2-(Formamido)-N1-(5-phospho-D-ribosyl)acetamidine → ADP + 5-amino-1-(5-phospho-D-ribosyl)imidazole + 2 H+ + Phosphate  (cytosol)
   Genes: WP_021100560.1

9. Fumarate dependent DHORD (DHORDfum), EC 1.3.98.1
   (S)-Dihydroorotate + Fumarate → Orotate + Succinate  (cytosol)

10. Orotate phosphoribosyltransferase (ORPT), EC 2.4.2.10
   Orotidine 5'-phosphate + Diphosphate ⇌ Orotate + 5-Phospho-alpha-D-ribose 1-diphosphate  (cytosol)
   Genes: WP_021100619.1

11. Glutamine phosphoribosyldiphosphate amidotransferase (GLUPRT), EC 2.4.2.14
   L-Glutamine + H2O + 5-Phospho-alpha-D-ribose 1-diphosphate → L-Glutamate + Diphosphate + 5-Phospho-beta-D-ribosylamine  (cytosol)
   Genes: WP_021100635.1

12. Phosphoribosylglycinamide synthase (PRAGSr), EC 6.3.4.13
   ATP + Glycine + 5-Phospho-beta-D-ribosylamine ⇌ ADP + N1-(5-Phospho-D-ribosyl)glycinamide + H+ + Phosphate  (cytosol)
   Genes: WP_021099956.1 or WP_021100560.1

13. Aspartate carbamoyltransferase (ASPCT), EC 2.1.3.2
   L-Aspartate + Carbamoyl phosphate → N-Carbamoyl-L-aspartate + H+ + Phosphate  (cytosol)
   Genes: WP_021101283.1

14. Dihydroorotase (DHORTS), EC 3.5.2.3
   (S)-Dihydroorotate + H2O ⇌ N-Carbamoyl-L-aspartate + H+  (cytosol)
   Genes: WP_021100618.1 or WP_021101285.1

15. CTP synthase (glutamine) (CTPS2), EC 6.3.4.2
   ATP + L-Glutamine + H2O + UTP → ADP + CTP + L-Glutamate + 2 H+ + Phosphate  (cytosol)
   Genes: WP_021099938.1

16. IMP dehydrogenase (IMPD), EC 1.1.1.205
   H2O + IMP + Nicotinamide adenine dinucleotide → H+ + Nicotinamide adenine dinucleotide - reduced + Xanthosine 5'-phosphate  (cytosol)
   Genes: WP_021100297.1 or WP_021100644.1

17. GMP synthase (GMPS), EC 6.3.5.2
   ATP + Ammonium + Xanthosine 5'-phosphate → AMP + GMP + 2 H+ + Diphosphate  (cytosol)
   Genes: WP_021099928.1

18. GMP synthase (GMPS2), EC 6.3.5.2
   ATP + L-Glutamine + H2O + Xanthosine 5'-phosphate → AMP + L-Glutamate + GMP + 2 H+ + Diphosphate  (cytosol)
   Genes: WP_021099928.1 or WP_021100491.1

19. Orotidine-5'-phosphate decarboxylase (OMPDC), EC 4.1.1.23
   H+ + Orotidine 5'-phosphate → CO2 + UMP  (cytosol)
   Genes: WP_021102982.1

20. Phosphoribosylaminoimidazolesuccinocarboxamide synthase (PRASCSi), EC 6.3.2.6
   5-amino-1-(5-phospho-D-ribosyl)imidazole-4-carboxylate + L-Aspartate + ATP → (S)-2-[5-Amino-1-(5-phospho-D-ribosyl)imidazole-4-carboxamido]succinate + ADP + H+ + Phosphate  (cytosol)
   Genes: WP_021100548.1

Genes: WP_021099877.1, WP_040817083.1, WP_021102927.1, WP_021101283.1, WP_021099938.1, WP_021100618.1, WP_021101285.1, WP_040817281.1, WP_021100635.1, WP_021099928.1, WP_021100491.1, WP_021100297.1, WP_021100644.1, WP_021102982.1, WP_021100619.1, WP_021099956.1, WP_021100560.1, WP_021100548.1, WP_021100116.1